Organism: Saccharothrix ecbatanensis. Proteins placed by automatic annotation (unreviewed entries).

Member: beta-ketoacyl-[acyl-carrier-protein] synthase III (EC 2.3.1.180). Genes: fabH (F4560_004385, A0A7W9HLQ6), fabH (F4560_008172, A0A7W9HUV4)
  malonyl-[ACP] + acetyl-CoA + H(+) = 3-oxobutanoyl-[ACP] + CO2 + CoA [RHEA:12080]
Member: 3-oxoacyl-[acyl-carrier-protein] reductase (EC 1.1.1.100). Genes: F4560_000654 (A0A7W9HF98), F4560_003406 (A0A7W9M197)
  a (3R)-hydroxyacyl-[ACP] + NADP(+) = a 3-oxoacyl-[ACP] + NADPH + H(+) [RHEA:17397]
Member: beta-ketoacyl-[acyl-carrier-protein] synthase I (EC 2.3.1.41); beta-ketoacyl-[acyl-carrier-protein] synthase II (EC 2.3.1.179). Genes: F4560_008170 (A0A7W9HTW5)
  a fatty acyl-[ACP] + malonyl-[ACP] + H(+) = a 3-oxoacyl-[ACP] + holo-[ACP] + CO2 [RHEA:22836]
  (9Z)-hexadecenoyl-[ACP] + malonyl-[ACP] + H(+) = 3-oxo-(11Z)-octadecenoyl-[ACP] + holo-[ACP] + CO2 [RHEA:55040]
Other members. Genes: acpP (F4560_008171, A0A7W9HUW4), F4560_001993 (A0A7W9LZS8), acpP (F4560_003557, A0A7W9M1B0)

Pathway: fatty acid biosynthesis (lipid metabolism) in Saccharothrix ecbatanensis.
